GDP-L-fucose biosynthesis via de novo pathway in Cinara cedri

Class: Nucleotide-sugar biosynthesis. Proteins placed by automatic annotation (unreviewed entries).

Sub-pathway: GDP-L-fucose from GDP-alpha-D-mannose
Step 1 of 2: GDP-mannose 4,6-dehydratase (EC 4.2.1.47). Genes: CINCED_3A017005 (A0A5E4N649)
  GDP-alpha-D-mannose = GDP-4-dehydro-alpha-D-rhamnose + H2O [RHEA:23820]

Not placed at a step:
Other members. Genes: CINCED_3A011299 (A0A5E4MM95), CINCED_3A012650 (A0A5E4NM51)
